Pathway: Vancomycin resistance - Fastidiosipila sanguinis
KEGG pathway fsa01502
Organism: Fastidiosipila sanguinis (Prokaryotes > Bacteria > Clostridia > Fastidiosipila)
Genes are placed on KEGG's reference pathway by orthology. The organism may not use every step.
Class: Human Diseases > Drug resistance: antimicrobial

## Interactions and regulation (reference wiring, genes placed by orthology)
* Vancomycin is linked to C5Q98_04880 [vanSB] (relation type not given).

## Genes
* C5Q98_04880: hypothetical protein [K18345; EC 2.7.13.3]
* C5Q98_05390: D-alanine--D-alanine ligase A [K01921; EC 6.3.2.4]
* alr (C5Q98_01190): alanine racemase [K01775; EC 5.1.1.1]
* C5Q98_05565: hypothetical protein [K01929; EC 6.3.2.10]
* C5Q98_05560: phospho-N-acetylmuramoyl-pentapeptide-transferase [K01000; EC 2.7.8.13]
* murG (C5Q98_05550): undecaprenyldiphospho-muramoylpentapeptide beta-N-acetylglucosaminyltransferase [K02563; EC 2.4.1.227]
* C5Q98_07460: hypothetical protein [K07260; EC 3.4.17.14]
